One subsystem of EMBL GEMs Streptococcus merionis DSM 19192, a genome-scale metabolic model of Streptococcus merionis DSM 19192: 3 reactions and 1 gene.
The model file names no subsystems; reactions are grouped by the subsystem or pathway that their identifiers have in BiGG, VMH, KEGG or MetaCyc, so a group may be only a fragment of its pathway.

1. Butyrate kinase, EC 2.7.2.7
   ATP + Butyrate (n-C4:0) -> ADP + Butanoyl phosphate  (cytosol)

2. Phosphate butyryltransferase, EC 2.3.1.19
   Butanoyl-CoA + Phosphate <-> CoA + Butanoyl phosphate  (cytosol)
   Genes: WP_018372704.1

3. HCO3 equilibration reaction, EC 4.2.1.1
   CO2 + H2O <-> H+ + Bicarbonate  (cytosol)
   Genes: none (spontaneous)

Subsystem: Butanoate metabolism